Ribosome - Geminocystis sp. NIES-3708
KEGG pathway gee03010
Organism: Geminocystis sp. NIES-3708 (Prokaryotes > Bacteria > Cyanobacteriota > Geminocystis)
Projected from a reference pathway through KEGG orthologs, so not all of it need apply to this organism.
Class: Genetic Information Processing > Translation

## Genes
- GM3708_40: SSU ribosomal protein S1p [K02945]
- GM3708_116: SSU ribosomal protein S1p [K02945]
- GM3708_483: SSU ribosomal protein S2p [K02967]
- GM3708_748: SSU ribosomal protein S3p [K02982]
- GM3708_3396: SSU ribosomal protein S4p [K02986]
- GM3708_738: SSU ribosomal protein S5p [K02988]
- GM3708_1181: SSU ribosomal protein S6p [K02990]
- GM3708_1197: SSU ribosomal protein S7p [K02992]
- GM3708_741: SSU ribosomal protein S8p [K02994]
- GM3708_727: SSU ribosomal protein S9p [K02996]
- GM3708_1193: SSU ribosomal protein S10p [K02946]
- GM3708_732: SSU ribosomal protein S11p [K02948]
- GM3708_1198: SSU ribosomal protein S12p [K02950]
- GM3708_733: SSU ribosomal protein S13p [K02952]
- GM3708_2335: SSU ribosomal protein S14p [K02954]
- GM3708_46: SSU ribosomal protein S15p [K02956]
- GM3708_2424: SSU ribosomal protein S16p [K02959]
- GM3708_745: SSU ribosomal protein S17p [K02961]
- GM3708_671: SSU ribosomal protein S18p [K02963]
- GM3708_750: SSU ribosomal protein S19p [K02965]
- GM3708_1634: SSU ribosomal protein S20p [K02968]
- GM3708_2591: SSU ribosomal protein S21p [K02970]
- GM3708_2352: LSU ribosomal protein L1p [K02863]
- GM3708_751: LSU ribosomal protein L2p [K02886]
- GM3708_754: LSU ribosomal protein L3p [K02906]
- GM3708_753: LSU ribosomal protein L4p [K02926]
- GM3708_742: LSU ribosomal protein L5p [K02931]
- GM3708_740: LSU ribosomal protein L6p [K02933]
- GM3708_99: LSU ribosomal protein L7/L12 [K02935]
- GM3708_646: LSU ribosomal protein L9p [K02939]
- GM3708_98: LSU ribosomal protein L10p [K02864]
- GM3708_2351: LSU ribosomal protein L11p [K02867]
- GM3708_728: LSU ribosomal protein L13p [K02871]
- GM3708_744: LSU ribosomal protein L14p [K02874]
- GM3708_737: LSU ribosomal protein L15p [K02876]
- GM3708_747: LSU ribosomal protein L16p [K02878]
- GM3708_730: LSU ribosomal protein L17p [K02879]
- GM3708_739: LSU ribosomal protein L18p [K02881]
- GM3708_2348: LSU ribosomal protein L19p [K02884]
- GM3708_1191: LSU ribosomal protein L20p [K02887]
- GM3708_1740: LSU ribosomal protein L21p [K02888]
- GM3708_749: LSU ribosomal protein L22p [K02890]
- GM3708_752: LSU ribosomal protein L23p [K02892]
- GM3708_743: LSU ribosomal protein L24p [K02895]
- GM3708_3109: LSU ribosomal protein L25p [K02897]
- GM3708_1739: LSU ribosomal protein L27p [K02899]
- GM3708_3434: LSU ribosomal protein L28p [K02902]
- GM3708_746: LSU ribosomal protein L29p [K02904]
- GM3708_726: LSU ribosomal protein L31p [K02909]
- GM3708_3078: LSU ribosomal protein L32p [K02911]
- GM3708_1793: LSU ribosomal protein L34p [K02914]
- GM3708_1192: LSU ribosomal protein L35p [K02916]
- GM3708_r2: small Subunit Ribosomal RNA [K01977]
- GM3708_r1: large Subunit Ribosomal RNA [K01980]
